External stimuli response > gravity > sensing and signalling
Trifolium pratense, MapMan bin assignment (PLAZA 5.0)

Identifier: 26.3.1
Parent bin: External stimuli response > gravity
Child terms with annotated genes: External stimuli response > gravity > sensing and signalling > signalling protein factor (LAZY) (4); External stimuli response > gravity > sensing and signalling > regulatory protein factor (RLD) (2); External stimuli response > gravity > sensing and signalling > transcription factor (SHR) (3); External stimuli response > gravity > sensing and signalling > transcription factor (SCR) (1); External stimuli response > gravity > sensing and signalling > ubiquitin protein ligase (WAV3) (3); External stimuli response > gravity > sensing and signalling > signalling protein factor (ARG1) (2)

External stimuli response > gravity > sensing and signalling > signalling protein factor (LAZY) (4):
- TPR.G16733
- TPR.G2957
- TPR.G8576
- TPR.G8908

External stimuli response > gravity > sensing and signalling > regulatory protein factor (RLD) (2):
TPR.G36702, TPR.G10137

External stimuli response > gravity > sensing and signalling > transcription factor (SHR) (3):
- TPR.G34859
- TPR.G6555
- TPR.G24214

External stimuli response > gravity > sensing and signalling > transcription factor (SCR) (1):
TPR.G3168

External stimuli response > gravity > sensing and signalling > ubiquitin protein ligase (WAV3) (3):
- TPR.G15269
- TPR.G26170
- TPR.G12475

External stimuli response > gravity > sensing and signalling > signalling protein factor (ARG1) (2):
TPR.G13503, TPR.G4943
